# Vesicle trafficking > retrograde trafficking > vesicle tethering > DSL1 tethering complex > component *(MIP1)

Organism: Solanum tuberosum
Source: MapMan bin assignment (Mercator4 v7, UniTato)

Genes assigned to this bin (2):
- Soltu.DM.05G018190
- Soltu.DM.10G020580

Identifier: 22.2.3.2.2
Parent bin: Vesicle trafficking > retrograde trafficking > vesicle tethering > DSL1 tethering complex
